MapMan bin: Photosynthesis > photophosphorylation > cytochrome b6/f complex > component PetD/IV
Species: Beta vulgaris subsp. vulgaris
Database: MapMan bin assignment (MapMan store resource 534)
Identifier: 1.1.2.4
Parent bin: Photosynthesis > photophosphorylation > cytochrome b6/f complex

Genes assigned to this bin (1):
- alg63319.1
